Organism: Triticum dicoccoides
Source: MapMan bin assignment (PLAZA 5.0)

Genes assigned to this bin (4):
LOC119317765, LOC119328249, LOC119365739, TRIDC6BG052310

MapMan bin: RNA processing > RNA 5'-end capping > mRNA cap methyltransferase
Identifier: 16.1.2
Parent bin: RNA processing > RNA 5'-end capping
